Clusters of the STRING functional association network
Organism: Pseudozyma hubeiensis SY62

Epoxide hydrolase, and D-xylose 1-dehydrogenase (NADP+) activity: PHSY_000185, PHSY_000293, PHSY_002231, PHSY_003405, PHSY_000129, PHSY_003995
Mostly uncharacterized, incl. Enoyl-(Acyl carrier protein) reductase, and Replication fork processing: PHSY_000161, PHSY_000497, PHSY_000547, PHSY_000796, PHSY_000694, PHSY_000720, PHSY_000981, PHSY_000986, PHSY_001042, PHSY_001597, PHSY_001533, PHSY_002170, PHSY_002515, PHSY_002737, PHSY_002836, PHSY_003344, PHSY_000109, PHSY_003512, PHSY_003701, PHSY_003676, PHSY_003853, PHSY_003956, PHSY_004191, PHSY_004351, PHSY_004567, PHSY_004581, PHSY_005124, PHSY_005551, PHSY_006165, PHSY_006530, PHSY_006616, PHSY_003473, PHSY_007063, PHSY_004090, PHSY_007385, PHSY_004314, PHSY_006229, PHSY_007388
Mostly uncharacterized, incl. Enoyl-(Acyl carrier protein) reductase, and Beta-mannosidase activity: PHSY_000161, PHSY_000497, PHSY_000796, PHSY_000694, PHSY_000720, PHSY_000981, PHSY_000986, PHSY_001042, PHSY_001597, PHSY_001533, PHSY_002170, PHSY_002515, PHSY_002737, PHSY_002836, PHSY_003344, PHSY_000109, PHSY_003512, PHSY_003701, PHSY_003676, PHSY_003956, PHSY_004191, PHSY_004351, PHSY_004581, PHSY_005124, PHSY_005551, PHSY_006530, PHSY_006616, PHSY_003473, PHSY_007063, PHSY_004090, PHSY_004314, PHSY_006229, PHSY_007388
Mixed, incl. Protein localization to mitochondrion, and Mitochondrial calcium ion transport: PHSY_000434, PHSY_000394, PHSY_000618, PHSY_000735, PHSY_001214, PHSY_001364, PHSY_001332, PHSY_001763, PHSY_002242, PHSY_002509, PHSY_003014, PHSY_003190, PHSY_003723, PHSY_000336, PHSY_003535, PHSY_000417, PHSY_003913, PHSY_003933, PHSY_003926, MDM12, MDM10, PHSY_004625, MDM34, PHSY_001370, PIM1, PHSY_005064, PHSY_005048, PHSY_005445, PHSY_002383, PHSY_005901, PHSY_002820, PHSY_003191, PHSY_006494, PHSY_006487, PHSY_006646, MMM1, PHSY_003427, PHSY_006834, PHSY_006879, PHSY_006959, PHSY_006984, PHSY_006868, PHSY_007037, PHSY_007249, PHSY_007511, PHSY_004243, PHSY_004304, PHSY_004484, PHSY_004996, PHSY_005111, PHSY_005918, PHSY_007071
Outer membrane, and Mitochondrial calcium ion transport: PHSY_000434, PHSY_000394, PHSY_000618, PHSY_001364, PHSY_001763, PHSY_002242, PHSY_003014, PHSY_003190, PHSY_000417, PHSY_003913, MDM12, MDM10, PHSY_004625, MDM34, PHSY_001370, PIM1, PHSY_005064, PHSY_005445, PHSY_005901, PHSY_003191, PHSY_006494, PHSY_006646, MMM1, PHSY_003427, PHSY_006959, PHSY_006984, PHSY_006868, PHSY_007511, PHSY_004243, PHSY_004304, PHSY_004996, PHSY_005111, PHSY_005918
Outer mitochondrial membrane protein complex, and Dynamin, N-terminal: PHSY_000434, PHSY_001763, PHSY_002242, PHSY_003190, MDM12, MDM10, PHSY_004625, MDM34, PHSY_001370, PHSY_005064, PHSY_005445, PHSY_003191, PHSY_006494, MMM1, PHSY_006959, PHSY_006868, PHSY_004243, PHSY_004304
Outer mitochondrial membrane protein complex: PHSY_003190, MDM12, MDM10, PHSY_004625, MDM34, PHSY_005064, PHSY_003191, PHSY_006494, MMM1, PHSY_006959, PHSY_004243, PHSY_004304
Mitochondrial outer membrane translocase complex: PHSY_003190, PHSY_004625, PHSY_005064, PHSY_003191, PHSY_006494, PHSY_006959, PHSY_004304
Mostly uncharacterized, incl. The canonical retinoid cycle in rods (twilight vision), and Beta-mannosidase activity: PHSY_000161, PHSY_000497, PHSY_000796, PHSY_000720, PHSY_000981, PHSY_001042, PHSY_001597, PHSY_001533, PHSY_002170, PHSY_002515, PHSY_002737, PHSY_002836, PHSY_003344, PHSY_000109, PHSY_003512, PHSY_003701, PHSY_003676, PHSY_003956, PHSY_004351, PHSY_004581, PHSY_005551, PHSY_006530, PHSY_006616, PHSY_003473, PHSY_007063, PHSY_004314, PHSY_007388
ERMES complex: MDM12, MDM10, MDM34, MMM1, PHSY_004243
Dynamin, N-terminal, and Pore complex: PHSY_000434, PHSY_001763, PHSY_002242, PHSY_001370, PHSY_005445
Mostly uncharacterized, incl. Beta-mannosidase activity, and Carboxymuconolactone decarboxylase family: PHSY_000497, PHSY_000796, PHSY_000981, PHSY_001597, PHSY_001533, PHSY_002170, PHSY_002737, PHSY_002836, PHSY_003344, PHSY_003701, PHSY_003956, PHSY_004581, PHSY_005551, PHSY_006530, PHSY_006616, PHSY_003473, PHSY_007063, PHSY_004314, PHSY_007388
Mitochondrial calcium ion transport, and Chaperone-mediated protein complex assembly: PHSY_000394, PHSY_000618, PHSY_001364, PHSY_003014, PHSY_003913, PIM1, PHSY_005901, PHSY_006646, PHSY_007511, PHSY_004996, PHSY_005918
Mitochondrial calcium ion transport: PHSY_000394, PHSY_001364, PHSY_003014, PHSY_005901, PHSY_006646, PHSY_005918
Mostly uncharacterized, incl. Carboxymuconolactone decarboxylase family, and Ubiquitin interacting motif: PHSY_000796, PHSY_000981, PHSY_001533, PHSY_002737, PHSY_002836, PHSY_003344, PHSY_004581, PHSY_006530, PHSY_006616, PHSY_003473, PHSY_007063, PHSY_004314
TIM23 mitochondrial import inner membrane translocase complex, and Protein insertion into mitochondrial inner membrane: PHSY_000735, PHSY_001214, PHSY_001332, PHSY_002509, PHSY_003723, PHSY_000336, PHSY_003535, PHSY_003933, PHSY_003926, PHSY_005048, PHSY_002383, PHSY_002820, PHSY_006487, PHSY_006834, PHSY_006879, PHSY_007037, PHSY_007249, PHSY_004484, PHSY_007071
TIM23 mitochondrial import inner membrane translocase complex, and TIM22 mitochondrial import inner membrane insertion complex: PHSY_000735, PHSY_001332, PHSY_002509, PHSY_000336, PHSY_003535, PHSY_003933, PHSY_003926, PHSY_005048, PHSY_002383, PHSY_002820, PHSY_006834, PHSY_007249, PHSY_004484, PHSY_007071
TIM23 mitochondrial import inner membrane translocase complex: PHSY_001332, PHSY_002509, PHSY_003933, PHSY_003926, PHSY_002383, PHSY_004484, PHSY_007071
Mixed, incl. Carboxymuconolactone decarboxylase family, and Oxidoreductase activity, acting on the CH-CH group of donors, NAD or NADP as acceptor: PHSY_000796, PHSY_002737, PHSY_002836, PHSY_003344, PHSY_004581, PHSY_006530, PHSY_003473
TIM22 mitochondrial import inner membrane insertion complex, and Homeobox, conserved site: PHSY_000735, PHSY_000336, PHSY_003535, PHSY_005048, PHSY_002820
Erv1 / Alr family, and CHCH domain: PHSY_001214, PHSY_003723, PHSY_006487, PHSY_006879, PHSY_007037
Mixed, incl. ATP:ADP antiporter activity, and Mitochondrial phosphate carrier protein Pic2/Mir1-like: PHSY_000944, PHSY_002575, PHSY_002994, PHSY_003395, PHSY_006721, PHSY_006584, PHSY_005834, PHSY_006622
Mixed, incl. Chitinase activity, and LysM domain: PHSY_000421, PHSY_000671, PHSY_000992, PHSY_001578, PHSY_001675, PHSY_001688, PHSY_001780, PHSY_001798, PHSY_002633, PHSY_002607, PHSY_003280, PHSY_005381, PHSY_006131, PHSY_007054, PHSY_007144, PHSY_007439, PHSY_005463, PHSY_006759
Mixed, incl. Chitin binding, and Glycosaminoglycan degradation: PHSY_000421, PHSY_000671, PHSY_001688, PHSY_002633, PHSY_002607, PHSY_005381, PHSY_006131, PHSY_007054, PHSY_007144, PHSY_007439, PHSY_005463, PHSY_006759
Mixed, incl. LysM domain, and Hypoxia induced protein, domain: PHSY_000421, PHSY_000671, PHSY_001688, PHSY_007144, PHSY_005463
Glyco_18, and VHS domain: PHSY_002633, PHSY_005381, PHSY_006131, PHSY_007054, PHSY_007439
Proton-transporting ATP synthase complex assembly: PHSY_000802, PHSY_002786, PHSY_002787, PHSY_003982, PHSY_005879
Glycerophospholipid metabolism: PHSY_000350, PHSY_000572, PSD1, PHSY_000752, CIA1, PHSY_000897, PSD2, PHSY_001547, PHSY_001914, PHSY_003152, PHSY_003100, PHSY_003571, PHSY_003839, PHSY_003939, PHSY_004217, PHSY_004417, PHSY_004611, PHSY_001410, PHSY_004821, PHSY_004846, PHSY_004822, PHSY_005032, PHSY_005172, PHSY_005477, PHSY_002388, PHSY_005867, PHSY_006033, PHSY_006280, PHSY_006281, PHSY_006397, PHSY_006467, PHSY_006753, PHSY_006791, PHSY_006970, PHSY_006893, PHSY_007039, PHSY_007204, PHSY_007436, PHSY_004725
Glycerophospholipid metabolism: PHSY_000350, PHSY_000572, PSD1, CIA1, PSD2, PHSY_001914, PHSY_003152, PHSY_003100, PHSY_003571, PHSY_003939, PHSY_004417, PHSY_001410, PHSY_004821, PHSY_004846, PHSY_005032, PHSY_005172, PHSY_005477, PHSY_002388, PHSY_005867, PHSY_006033, PHSY_006280, PHSY_006281, PHSY_006397, PHSY_006467, PHSY_006753, PHSY_006791, PHSY_006970, PHSY_006893, PHSY_007039, PHSY_007204, PHSY_007436, PHSY_004725
Mixed, incl. Triglyceride metabolic process, and Phosphate acyltransferases: PHSY_000350, CIA1, PHSY_001914, PHSY_003152, PHSY_003571, PHSY_003939, PHSY_004417, PHSY_001410, PHSY_004846, PHSY_005032, PHSY_005477, PHSY_005867, PHSY_006033, PHSY_006467, PHSY_006753, PHSY_006791, PHSY_006893, PHSY_007204, PHSY_007436
Phosphate acyltransferases, and Triglyceride metabolic process: PHSY_000350, PHSY_003152, PHSY_003571, PHSY_004417, PHSY_001410, PHSY_004846, PHSY_005477, PHSY_006033, PHSY_006467, PHSY_006753, PHSY_006791, PHSY_007436
Phosphatidate phosphatase activity, and Acylglycerol O-acyltransferase activity: PHSY_000350, PHSY_003571, PHSY_004417, PHSY_001410, PHSY_006791, PHSY_007436
Alditol phosphate metabolic process, and Carbohydrate kinase, FGGY: CIA1, PHSY_001914, PHSY_003939, PHSY_005032, PHSY_006893, PHSY_007204
Phosphatidylcholine biosynthetic process, and CDP-alcohol phosphatidyltransferase: PHSY_000572, PSD1, PSD2, PHSY_003100, PHSY_004821, PHSY_005172, PHSY_002388, PHSY_006280, PHSY_006281, PHSY_006397, PHSY_006970, PHSY_007039, PHSY_004725
Phosphatidylserine decarboxylase, and CDP-alcohol phosphatidyltransferase: PSD1, PSD2, PHSY_004821, PHSY_005172, PHSY_002388
Synthesis of PG, and CDP-alcohol phosphatidyltransferase: PHSY_000572, PHSY_006397, PHSY_006970, PHSY_007039, PHSY_004725
Sphingolipid metabolism, and Biotin metabolic process: PHSY_000452, PHSY_000485, PHSY_001121, PHSY_001239, PHSY_001348, PHSY_001289, PHSY_001626, PHSY_001789, PHSY_002504, PHSY_003103, PHSY_003160, PHSY_003319, PHSY_003398, PHSY_000184, PHSY_003591, PHSY_001240, PHSY_004638, PHSY_004933, PHSY_004999, PHSY_005075, PHSY_005090, PHSY_003468, PHSY_006777, PHSY_004085
Sphingolipid metabolism: PHSY_001121, PHSY_001239, PHSY_001289, PHSY_001626, PHSY_001789, PHSY_002504, PHSY_003103, PHSY_003319, PHSY_003398, PHSY_000184, PHSY_003591, PHSY_001240, PHSY_004999, PHSY_005090, PHSY_004085
Sphingolipid biosynthetic process: PHSY_001121, PHSY_001239, PHSY_001789, PHSY_002504, PHSY_003103, PHSY_000184, PHSY_003591, PHSY_004999, PHSY_005090, PHSY_004085
Ceramide catabolic process, and TRAM1-like protein: PHSY_001239, PHSY_001789, PHSY_003103, PHSY_003591, PHSY_004085
